PpGpp biosynthesis in Motilibacter peucedani

Class: Purine metabolism. Proteins placed by automatic annotation (unreviewed entries).

Sub-pathway: ppGpp from GTP
Step 1 of 2: GTP diphosphokinase (EC 2.7.6.5). Genes: CLV35_1432 (A0A420XS82)
  GTP + ATP = guanosine 3'-diphosphate 5'-triphosphate + AMP [RHEA:22088]
